# Inositol phosphate metabolism - Leuconostoc lactis
KEGG pathway llf00562
Organism: Leuconostoc lactis (Prokaryotes > Bacteria > Bacilli > Leuconostoc)
Genes are placed on KEGG's reference pathway by orthology. The organism may not use every step.
Class: Metabolism > Carbohydrate metabolism

Reactions
  1D-myo-Inositol 3-phosphate => myo-Inositol. 1D-myo-Inositol 3-phosphate + H2O <=> myo-Inositol + Orthophosphate (R01187, EC 3.1.3.25). Catalysed by myo-inositol-1(or 4)-monophosphatase: BCR17_07155.
  Inositol 1-phosphate => myo-Inositol. Inositol 1-phosphate + H2O <=> myo-Inositol + Orthophosphate (R01185, EC 3.1.3.25). Catalysed by myo-inositol-1(or 4)-monophosphatase: BCR17_07155.
  Glycerone phosphate => D-Glyceraldehyde 3-phosphate. D-Glyceraldehyde 3-phosphate <=> Glycerone phosphate (R01015, EC 5.3.1.1). Catalysed by triosephosphate isomerase (TIM): BCR17_05000.
  myo-Inositol 4-phosphate => myo-Inositol. myo-Inositol 4-phosphate + H2O <=> myo-Inositol + Orthophosphate (R01186, EC 3.1.3.25). Catalysed by myo-inositol-1(or 4)-monophosphatase: BCR17_07155.
